A KEGG organism pathway
Organism: Pituophis catenifer annectens (San Diego gophersnake) (Eukaryotes > Animals > Reptiles > Squamata)
Genes are placed on KEGG's reference pathway by orthology. The organism may not use every step.

## Reactions
* Phosphatidylcholine <=> Arachidonate. Phosphatidylcholine + H2O <=> 1-Acyl-sn-glycero-3-phosphocholine + Arachidonate (R01317, EC 3.1.1.4). Catalysed by secretory phospholipase A2: 139316949, PLA2G12B (139318154), PLA2G12A (139320296), PLA2G3 (139322210), 139322343, PLA2G10 (139325162), 139325984, 139326054, 139326069, 139326153, 139327168; phospholipase B1, membrane-associated: PLB1 (139321098); cytosolic phospholipase A2: 139307939, 139307941; HRAS-like suppressor 3: 139322036.
* Arachidonate => Prostaglandin G2. Arachidonate + 2 Oxygen <=> Prostaglandin G2 (R01590, EC 1.14.99.1). Catalysed by prostaglandin-endoperoxide synthase 2: PTGS2 (139313821).
* Prostaglandin G2 => Prostaglandin H2. Prostaglandin H2 + Acceptor + H2O <=> Prostaglandin G2 + Reduced acceptor (R00073, EC 1.14.99.1). Catalysed by prostaglandin-endoperoxide synthase 2: PTGS2.
* Prostaglandin F2alpha => 15-Keto-prostaglandin F2alpha. Prostaglandin F2alpha + NAD+ <=> 15-Keto-prostaglandin F2alpha + NADH + H+ (R02683, EC 1.1.1.141). Catalysed by 15-hydroxyprostaglandin dehydrogenase (NAD): HPGD (139320283).
* Prostaglandin H2 <=> Prostaglandin E2 (R02265, EC 5.3.99.3). Catalysed by cytosolic prostaglandin-E synthase: PTGES3 (139312790).
* Prostaglandin E2 => (5Z,13E)-11alpha-Hydroxy-9,15-dioxoprost-5,13-dienoate. Prostaglandin E2 + NAD+ <=> (5Z,13E)-11alpha-Hydroxy-9,15-dioxoprost-5,13-dienoate + NADH + H+ (R02580, EC 1.1.1.141). Catalysed by 15-hydroxyprostaglandin dehydrogenase (NAD): HPGD.
* (5Z,13E)-11alpha-Hydroxy-9,15-dioxoprost-5,13-dienoate => (5Z)-11alpha-Hydroxy-9,15-dioxoprostanoate. (5Z)-11alpha-Hydroxy-9,15-dioxoprostanoate + NAD+ <=> (5Z,13E)-11alpha-Hydroxy-9,15-dioxoprost-5,13-dienoate + NADH + H+ (R04556, EC 1.3.1.48). Catalysed by prostaglandin reductase 3: PTGR3 (139315923); prostaglandin reductase 1: PTGR1 (139311143); prostaglandin reductase 2: PTGR2 (139314233).
* (5Z,13E)-11alpha-Hydroxy-9,15-dioxoprost-5,13-dienoate => (5Z)-11alpha-Hydroxy-9,15-dioxoprostanoate. (5Z)-11alpha-Hydroxy-9,15-dioxoprostanoate + NADP+ <=> (5Z,13E)-11alpha-Hydroxy-9,15-dioxoprost-5,13-dienoate + NADPH + H+ (R04557, EC 1.3.1.48). Catalysed by prostaglandin reductase 3: PTGR3; prostaglandin reductase 1: PTGR1; prostaglandin reductase 2: PTGR2.
* Prostaglandin E2 => Prostaglandin F2alpha. Prostaglandin F2alpha + NADP+ <=> Prostaglandin E2 + NADPH + H+ (R02581, EC 1.1.1.184, 1.1.1.189). Catalysed by carbonyl reductase 1: 139316682.
* Prostaglandin H2 <=> Prostaglandin D2 (R02266, EC 5.3.99.2). Catalysed by prostaglandin-H2 D-isomerase: 139325720.
* Prostaglandin H2 <=> Prostaglandin I2 (R02267, EC 5.3.99.4). Catalysed by prostacyclin synthase: PTGIS (139314421).
* Prostaglandin H2 <=> Thromboxane A2 (R02268, EC 5.3.99.5). Catalysed by thromboxane-A synthase: TBXAS1 (139319972).
* 15(S)-HPETE => (15S)-15-Hydroxy-5,8,11-cis-13-trans-eicosatetraenoate. 2 Glutathione + 15(S)-HPETE <=> Glutathione disulfide + (15S)-15-Hydroxy-5,8,11-cis-13-trans-eicosatetraenoate + H2O (R07035, EC 1.11.1.12). Catalysed by phospholipid-hydroperoxide glutathione peroxidase: GPX4 (139308351).
* 15(S)-HPETE <=> 15H-11,12-EETA (R07042, EC 1.14.14.1). Catalysed by cytochrome P450 family 2 subfamily C8: 139312564.
* 15(S)-HPETE <=> 11H-14,15-EETA (R07043, EC 1.14.14.1). Catalysed by cytochrome P450 family 2 subfamily C8: 139312564.
* Arachidonate => 5(S)-HPETE. Arachidonate + Oxygen <=> 5(S)-HPETE (R01595, EC 1.13.11.34). Catalysed by arachidonate 5-lipoxygenase: ALOX5 (139314892).
* 5(S)-HPETE => Leukotriene A4. 5(S)-HPETE <=> Leukotriene A4 + H2O (R03058, EC 1.13.11.34). Catalysed by arachidonate 5-lipoxygenase: ALOX5.
* Leukotriene A4 => Leukotriene B4. Leukotriene A4 + H2O <=> Leukotriene B4 (R03057, EC 3.3.2.6). Catalysed by leukotriene-A4 hydrolase: LTA4H (139319013).
* Leukotriene B4 => 12-Keto-leukotriene B4. Leukotriene B4 + NAD+ <=> 12-Keto-leukotriene B4 + H+ + NADH (R03863, EC 1.3.1.48). Catalysed by prostaglandin reductase 3: PTGR3; prostaglandin reductase 1: PTGR1; prostaglandin reductase 2: PTGR2.
* Leukotriene B4 => 12-Keto-leukotriene B4. Leukotriene B4 + NADP+ <=> 12-Keto-leukotriene B4 + H+ + NADPH (R03864, EC 1.3.1.48). Catalysed by prostaglandin reductase 3: PTGR3; prostaglandin reductase 1: PTGR1; prostaglandin reductase 2: PTGR2.
* Leukotriene A4 => Leukotriene C4. Leukotriene A4 + Glutathione <=> Leukotriene C4 (R03059, EC 4.4.1.20). Catalysed by leukotriene-C4 synthase: LTC4S (139312450).
* Leukotriene C4 => Leukotriene D4. Leukotriene C4 + H2O <=> Leukotriene D4 + L-Glutamate (R09875, EC 3.4.19.14). Catalysed by gamma-glutamyltranspeptidase / glutathione hydrolase / leukotriene-C4 hydrolase: GGT5 (139321556), GGT1 (139321557).
* 5(S)-HPETE => 5(S)-HETE. 2 Glutathione + 5(S)-HPETE <=> Glutathione disulfide + 5(S)-HETE + H2O (R07034, EC 1.11.1.12). Catalysed by phospholipid-hydroperoxide glutathione peroxidase: GPX4.
* 12(S)-HPETE <=> Hepoxilin A3 (R07039, EC 5.4.4.7). Catalysed by hydroperoxy icosatetraenoate dehydratase/isomerase: 139324250.
* 12(S)-HPETE <=> Hepoxilin B3 (R07040, EC 5.4.4.7). Catalysed by hydroperoxy icosatetraenoate dehydratase/isomerase: 139324250.
* 12(S)-HPETE => 12(S)-HETE. 2 Glutathione + 12(S)-HPETE <=> Glutathione disulfide + 12(S)-HETE + H2O (R13043, EC 1.11.1.12). Catalysed by phospholipid-hydroperoxide glutathione peroxidase: GPX4.
* 12(S)-HPETE => 12-OxoETE. 12(S)-HPETE <=> 12-OxoETE + H2O (R13045, EC 4.2.1.152). Catalysed by hydroperoxy icosatetraenoate dehydratase/isomerase: 139324250.
* 12(R)-HPETE => 12-OxoETE. 12(R)-HPETE <=> 12-OxoETE + H2O (R13044, EC 4.2.1.152). Catalysed by hydroperoxy icosatetraenoate dehydratase/isomerase: 139324250.
* Arachidonate => 20-HETE. Arachidonate + [Reduced NADPH---hemoprotein reductase] + Oxygen <=> 20-HETE + [Oxidized NADPH---hemoprotein reductase] + H2O (R07041, EC 1.14.14.80). Catalysed by long-chain fatty acid omega-monooxygenase: CYP2U1 (139320405).
* Arachidonate => 19(S)-HETE. Arachidonate + [Reduced NADPH---hemoprotein reductase] + Oxygen <=> 19(S)-HETE + [Oxidized NADPH---hemoprotein reductase] + H2O (R07046, EC 1.14.14.80). Catalysed by long-chain fatty acid omega-monooxygenase: CYP2U1.
* Arachidonate => 14,15-EET. Arachidonate + Oxygen + NADPH + H+ <=> 14,15-EET + NADP+ + H2O (R07048, EC 1.14.14.1). Catalysed by cytochrome P450 family 2 subfamily C8: 139312564.
* 14,15-EET => 14,15-DHET. 14,15-EET + H2O <=> 14,15-DHET (R07108, EC 3.3.2.10). Catalysed by soluble epoxide hydrolase / lipid-phosphate phosphatase: EPHX2 (139308581).
* Arachidonate => 11,12-EET. Arachidonate + Oxygen + NADPH + H+ <=> 11,12-EET + NADP+ + H2O (R07050, EC 1.14.14.1). Catalysed by cytochrome P450 family 2 subfamily C8: 139312564.
* 11,12-EET => 11,12-DHET. 11,12-EET + H2O <=> 11,12-DHET (R07109, EC 3.3.2.10). Catalysed by soluble epoxide hydrolase / lipid-phosphate phosphatase: EPHX2.
* 8,9-EET => 8,9-DHET. 8,9-EET + H2O <=> 8,9-DHET (R07110, EC 3.3.2.10). Catalysed by soluble epoxide hydrolase / lipid-phosphate phosphatase: EPHX2.
* 5,6-EET => 5,6-DHET. 5,6-EET + H2O <=> 5,6-DHET (R07111, EC 3.3.2.10). Catalysed by soluble epoxide hydrolase / lipid-phosphate phosphatase: EPHX2.

The pathway described above: Arachidonic acid metabolism - Pituophis catenifer annectens (San Diego gophersnake)
KEGG pathway pcae00590
Class: Metabolism > Lipid metabolism
